# Cell wall organisation > hemicellulose > xyloglucan > modification and degradation > xyloglucan endotransglucosylase/hydrolase

Organism: Solanum tuberosum
Source: MapMan bin assignment (PLAZA 5.0)

Genes assigned to this bin (2):
- LOC102580643 (probable xyloglucan endotransglucosylase/hydrolase protein 32)
- LOC102599489 (xyloglucan endotransglucosylase/hydrolase protein 31-like)

Identifier: 21.2.1.2.6
Parent bin: Cell wall organisation > hemicellulose > xyloglucan > modification and degradation
